# Glycine, serine and threonine metabolism - Galendromus occidentalis (western predatory mite)
KEGG pathway goe00260
Organism: Galendromus occidentalis (western predatory mite) (Eukaryotes > Animals > other Arthropods > Chelicerates)
Genes are placed on KEGG's reference pathway by orthology. The organism may not use every step.
Class: Metabolism > Amino acid metabolism

Serine is derived from 3-phospho-D-glycerate, an intermediate of glycolysis, and glycine is derived from serine. Threonine is an essential amino acid, which animals cannot synthesize. In bacteria and plants, threonine is derived from aspartate.

Serine biosynthesis, glycerate-3P => serine (module M00020, complete in this genome):
1) 3-Phospho-D-glycerate <=> 3-Phosphonooxypyruvate. 3-Phospho-D-glycerate + NAD+ <=> 3-Phosphonooxypyruvate + NADH + H+ (R01513, EC 1.1.1.95). Catalysed by D-3-phosphoglycerate dehydrogenase / 2-oxoglutarate reductase: 108865074.
2) 3-Phosphonooxypyruvate <=> O-Phospho-L-serine. O-Phospho-L-serine + 2-Oxoglutarate <=> 3-Phosphonooxypyruvate + L-Glutamate (R04173, EC 2.6.1.52). Catalysed by phosphoserine aminotransferase: 100907004.
3) O-Phospho-L-serine => L-Serine. O-Phospho-L-serine + H2O <=> L-Serine + Orthophosphate (R00582, EC 3.1.3.3). Catalysed by phosphoserine phosphatase: aay (100899527).

Glycine cleavage system (module M00621, complete in this genome):
1) Glycine + Lipoylprotein <=> [Protein]-S8-aminomethyldihydrolipoyllysine + CO2 (R03425, EC 1.4.4.2). Catalysed by glycine cleavage system P protein (glycine dehydrogenase): 100905540.
2) [Protein]-S8-aminomethyldihydrolipoyllysine + Tetrahydrofolate <=> Dihydrolipoylprotein + 5,10-Methylenetetrahydrofolate + Ammonia (R04125, EC 2.1.2.10). Catalysed by glycine cleavage system T protein (aminomethyltransferase): 100900472.
3) Dihydrolipoylprotein => Lipoylprotein. Dihydrolipoylprotein + NAD+ <=> Lipoylprotein + NADH + H+ (R03815, EC 1.8.1.4). Catalysed by dihydrolipoyl dehydrogenase: 100903386.
4) From the substrate of step 2: Glycine + Tetrahydrofolate => Ammonia + 5,10-Methylenetetrahydrofolate. Glycine + Tetrahydrofolate + NAD+ <=> 5,10-Methylenetetrahydrofolate + Ammonia + CO2 + NADH + H+ (R01221, EC 1.4.1.27). Catalysed by glycine cleavage system P protein (glycine dehydrogenase): 100905540; dihydrolipoyl dehydrogenase: 100903386; glycine cleavage system T protein (aminomethyltransferase): 100900472; glycine cleavage system H protein: ppl (100898502).

Cysteine biosynthesis, homocysteine + serine => cysteine (module M00338, complete in this genome):
1) L-Serine + L-Homocysteine => L-Cystathionine. L-Serine + L-Homocysteine <=> L-Cystathionine + H2O (R01290, EC 4.2.1.22). Catalysed by cystathionine beta-synthase: Cbs (100897671).
2) L-Cystathionine <=> L-Cysteine. L-Cystathionine + H2O <=> L-Cysteine + Ammonia + 2-Oxobutanoate (R01001, EC 4.4.1.1). Catalysed by cystathionine gamma-lyase: Cth (100905034).

Further reactions:
- Glycine <=> L-Serine. 5,10-Methylenetetrahydrofolate + Glycine + H2O <=> Tetrahydrofolate + L-Serine (R00945, EC 2.1.2.1). Catalysed by glycine hydroxymethyltransferase: Shmt (100908317).
- Sarcosine => Glycine. Sarcosine + Tetrahydrofolate + Electron-transferring flavoprotein <=> Glycine + 5,10-Methylenetetrahydrofolate + Reduced electron-transferring flavoprotein (R00611, EC 1.5.8.3). Catalysed by sarcosine dehydrogenase: Sardh (100900399).
- Betaine aldehyde => Betaine. Betaine aldehyde + NAD+ + H2O <=> Betaine + NADH + 2 H+ (R02565, EC 1.2.1.8). Catalysed by aldehyde dehydrogenase family 7 member A1: Aldh7A1 (100906867).
- Betaine aldehyde => Betaine. Betaine aldehyde + NADP+ + H2O <=> Betaine + NADPH + 2 H+ (R02566, EC 1.2.1.8). Catalysed by aldehyde dehydrogenase family 7 member A1: Aldh7A1.
- L-Threonine <=> Glycine. L-Threonine <=> Glycine + Acetaldehyde (R00751, EC 4.1.2.48). Catalysed by threonine aldolase: 100906447.
- Glycine <=> Sarcosine. S-Adenosyl-L-methionine + Glycine <=> S-Adenosyl-L-homocysteine + Sarcosine (R00367, EC 2.1.1.20). Catalysed by glycine N-methyltransferase: Gnmt (100900049).
- Aminoacetone => Methylglyoxal. Aminoacetone + H2O + Oxygen <=> Methylglyoxal + Ammonia + Hydrogen peroxide (R02529, EC 1.4.3.4). Catalysed by monoamine oxidase: 100905224.
- Glycine <=> Glyoxylate. Glycine + 2-Oxoglutarate <=> Glyoxylate + L-Glutamate (R00372, EC 2.6.1.44). Catalysed by alanine-glyoxylate transaminase / (R)-3-amino-2-methylpropionate-pyruvate transaminase: 100901551.
- Glycine => 5-Aminolevulinate. Succinyl-CoA + Glycine <=> 5-Aminolevulinate + CoA + CO2 (R00830, EC 2.3.1.37). Catalysed by 5-aminolevulinate synthase: Alas (100901733).
- Glycine <=> L-Allothreonine. L-Allothreonine <=> Glycine + Acetaldehyde (R06171, EC 4.1.2.48). Catalysed by threonine aldolase: 100906447.
- L-Serine => L-Cysteine. L-Serine + Hydrogen sulfide <=> L-Cysteine + H2O (R00891, EC 4.2.1.22). Catalysed by cystathionine beta-synthase: Cbs.
- D-Glycerate <=> Hydroxypyruvate. D-Glycerate + NAD+ <=> Hydroxypyruvate + NADH + H+ (R01388, EC 1.1.1.81). Catalysed by glyoxylate/hydroxypyruvate reductase: 100900394.
- D-Glycerate <=> Hydroxypyruvate. D-Glycerate + NADP+ <=> Hydroxypyruvate + NADPH + H+ (R01392, EC 1.1.1.79, 1.1.1.81). Catalysed by glyoxylate/hydroxypyruvate reductase: 100900394.
- D-Glycerate => 2-Phospho-D-glycerate. D-Glycerate + ATP <=> 2-Phospho-D-glycerate + ADP (R08572, EC 2.7.1.165). Catalysed by glycerate 2-kinase: 100905047.
- 2-Phospho-D-glycerate <=> 3-Phospho-D-glycerate (R01518, EC 5.4.2.12). Catalysed by 2,3-bisphosphoglycerate-independent phosphoglycerate mutase: 100900398.

Modules complete in this genome:
- Serine biosynthesis, glycerate-3P => serine (M00020)
- Cysteine biosynthesis, homocysteine + serine => cysteine (M00338)
- Glycine cleavage system (M00621)
